Organism: Amycolatopsis panacis. Proteins placed by automatic annotation (unreviewed entries).

Sub-pathway: protein N(6)-(lipoyl)lysine from octanoyl-[acyl-carrier-protein]
Step 1 of 2: lipoyl(octanoyl) transferase (EC 2.3.1.181). Genes: lipB (D5S19_07040, A0A419I7P2)
  octanoyl-[ACP] + L-lysyl-[protein] = N(6)-octanoyl-L-lysyl-[protein] + holo-[ACP] + H(+) [RHEA:17665]
Step 2 of 2: lipoyl synthase (EC 2.8.1.8). Genes: lipA (D5S19_14380, A0A419I4M6), lipA (D5S19_07015, A0A419I887)
  [[Fe-S] cluster scaffold protein carrying a second [4Fe-4S](2+) cluster] + N(6)-octanoyl-L-lysyl-[protein] + 2 oxidized [2Fe-2S]-[ferredoxin] + 2 S-adenosyl-L-methionine + 4 H(+) = [[Fe-S] cluster scaffold protein] + N(6)-[(R)-dihydrolipoyl]-L-lysyl-[protein] + 4 Fe(3+) + 2 hydrogen sulfide + 2 5'-deoxyadenosine + 2 L-methionine + 2 reduced [2Fe-2S]-[ferredoxin] [RHEA:16585]

Pathway: protein lipoylation via endogenous pathway (protein modification) in Amycolatopsis panacis.
